Amino sugar and nucleotide sugar metabolism - Actinobacillus suis ATCC 33415
KEGG pathway ass00520
Organism: Actinobacillus suis ATCC 33415 (Prokaryotes > Bacteria > other Gammaproteobacteria > Actinobacillus)
The steps and any description are KEGG's general ones. This genome's genes are matched to them by orthology.
Class: Metabolism > Glycan biosynthesis and metabolism

## UDP-MurNAc biosynthesis, Fru-6P => UDP-MurNAc (module M00995, complete in this genome)
1) D-Fructose 6-phosphate => D-Glucosamine 6-phosphate. L-Glutamine + D-Fructose 6-phosphate <=> L-Glutamate + D-Glucosamine 6-phosphate (R00768, EC 2.6.1.16). Catalysed by glutamine---fructose-6-phosphate transaminase (isomerizing): ASU1_09485.
2) D-Glucosamine 6-phosphate <=> alpha-D-Glucosamine 1-phosphate. alpha-D-Glucosamine 1-phosphate <=> D-Glucosamine 6-phosphate (R02060, EC 5.4.2.10). Catalysed by phosphoglucosamine mutase: glmM (ASU1_10470).
3) alpha-D-Glucosamine 1-phosphate => N-Acetyl-alpha-D-glucosamine 1-phosphate. Acetyl-CoA + alpha-D-Glucosamine 1-phosphate <=> CoA + N-Acetyl-alpha-D-glucosamine 1-phosphate (R05332, EC 2.3.1.157). Catalysed by bifunctional UDP-N-acetylglucosamine pyrophosphorylase / glucosamine-1-phosphate N-acetyltransferase: glmU (ASU1_03855).
4) N-Acetyl-alpha-D-glucosamine 1-phosphate => UDP-N-acetyl-alpha-D-glucosamine. UTP + N-Acetyl-alpha-D-glucosamine 1-phosphate <=> Diphosphate + UDP-N-acetyl-alpha-D-glucosamine (R00416, EC 2.7.7.23). Catalysed by bifunctional UDP-N-acetylglucosamine pyrophosphorylase / glucosamine-1-phosphate N-acetyltransferase: glmU.
5) UDP-N-acetyl-alpha-D-glucosamine => UDP-N-acetyl-3-(1-carboxyvinyl)-D-glucosamine. Phosphoenolpyruvate + UDP-N-acetyl-alpha-D-glucosamine <=> UDP-N-acetyl-3-(1-carboxyvinyl)-D-glucosamine + Orthophosphate (R00660, EC 2.5.1.7). Catalysed by UDP-N-acetylglucosamine 1-carboxyvinyltransferase: ASU1_00325.
6) UDP-N-acetyl-3-(1-carboxyvinyl)-D-glucosamine => UDP-N-acetylmuramate. UDP-N-acetylmuramate + NAD+ <=> UDP-N-acetyl-3-(1-carboxyvinyl)-D-glucosamine + NADH + H+ (R03191, EC 1.3.1.98). Catalysed by UDP-N-acetylmuramate dehydrogenase: murB (ASU1_10350). Alternatively: UDP-N-acetylmuramate + NADP+ <=> UDP-N-acetyl-3-(1-carboxyvinyl)-D-glucosamine + NADPH + H+ (R03192, EC 1.3.1.98). Catalysed by UDP-N-acetylmuramate dehydrogenase: murB.

## UDP-Gal biosynthesis, Gal => UDP-Gal (module M00554, complete in this genome)
1) alpha-D-Galactose => alpha-D-Galactose 1-phosphate. ATP + alpha-D-Galactose <=> ADP + alpha-D-Galactose 1-phosphate (R01092, EC 2.7.1.6). Catalysed by galactokinase: ASU1_01595.
2) alpha-D-Galactose 1-phosphate <=> UDP-alpha-D-galactose. UDP-glucose + alpha-D-Galactose 1-phosphate <=> D-Glucose 1-phosphate + UDP-alpha-D-galactose (R00955, EC 2.7.7.12). Catalysed by UDPglucose--hexose-1-phosphate uridylyltransferase: ASU1_01600.

## UDP-Galf biosynthesis, UDP-Glc => UDP-Galf (module M01004, complete in this genome)
1) UDP-glucose <=> UDP-alpha-D-galactose (R00291, EC 5.1.3.2). Catalysed by UDP-glucose 4-epimerase: ASU1_00250.
2) UDP-alpha-D-galactose <=> UDP-alpha-D-galactofuranose (R00505, EC 5.4.99.9). Catalysed by UDP-galactopyranose mutase: ASU1_10600.

## GDP-Man biosynthesis, Fru-6P => GDP-Man (module M01000, partly present)
1) D-Fructose 6-phosphate <=> D-Mannose 6-phosphate. D-Mannose 6-phosphate <=> D-Fructose 6-phosphate (R00772, EC 5.3.1.8). Catalysed by mannose-6-phosphate isomerase: ASU1_10735.
2) D-Mannose 6-phosphate <=> D-Mannose 1-phosphate (R01818, EC 5.4.2.8). Catalysed by phosphomannomutase: ASU1_03840.
3) D-Mannose 1-phosphate <=> GDP-mannose. Reaction R00885. No gene is listed for this step.

## Further reactions
- 1,6-Anhydro-N-acetyl-beta-muramate => N-Acetylmuramic acid 6-phosphate. ATP + 1,6-Anhydro-N-acetyl-beta-muramate + H2O <=> ADP + N-Acetylmuramic acid 6-phosphate (R12755, EC 2.7.1.170). Catalysed by anhydro-N-acetylmuramic acid kinase: anmK (ASU1_10260).
- D-Glucose 1-phosphate <=> UDP-glucose. UTP + D-Glucose 1-phosphate <=> Diphosphate + UDP-glucose (R00289, EC 2.7.7.9). Catalysed by UTP--glucose-1-phosphate uridylyltransferase: ASU1_03530.
- N-Acetyl-D-glucosamine => N-Acetyl-D-glucosamine 6-phosphate. ATP + N-Acetyl-D-glucosamine <=> ADP + N-Acetyl-D-glucosamine 6-phosphate (R01201, EC 2.7.1.59). Catalysed by N-acetylglucosamine kinase: ASU1_02445.
- D-Glucosamine 6-phosphate => D-Fructose 6-phosphate. D-Glucosamine 6-phosphate + H2O <=> D-Fructose 6-phosphate + Ammonia (R00765, EC 3.5.99.6). Catalysed by glucosamine-6-phosphate deaminase: nagB (ASU1_09890).
- UDP-N-acetyl-alpha-D-glucosamine <=> UDP-N-acetyl-D-mannosamine (R00420, EC 5.1.3.14). Catalysed by UDP-N-acetylglucosamine 2-epimerase (non-hydrolysing): ASU1_09915.
- N-Acetyl-D-mannosamine => N-Acetyl-D-mannosamine 6-phosphate. ATP + N-Acetyl-D-mannosamine <=> ADP + N-Acetyl-D-mannosamine 6-phosphate (R02705, EC 2.7.1.60). Catalysed by N-acylmannosamine kinase: ASU1_09880.
- N-Acetyl-D-mannosamine 6-phosphate <=> N-Acetyl-D-glucosamine 6-phosphate. N-Acetyl-D-glucosamine 6-phosphate <=> N-Acetyl-D-mannosamine 6-phosphate (R02087, EC 5.1.3.9). Catalysed by N-acylglucosamine-6-phosphate 2-epimerase: ASU1_09875.
- N-Acetyl-D-glucosamine 6-phosphate => D-Glucosamine 6-phosphate. N-Acetyl-D-glucosamine 6-phosphate + H2O <=> D-Glucosamine 6-phosphate + Acetate (R02059, EC 3.5.1.25). Catalysed by N-acetylglucosamine-6-phosphate deacetylase: nagA (ASU1_09895).
- N-Acetyl-D-glucosamine => N-Acetyl-D-glucosamine 6-phosphate. Protein N(pi)-phospho-L-histidine + N-Acetyl-D-glucosamine <=> Protein histidine + N-Acetyl-D-glucosamine 6-phosphate (R05199, EC 2.7.1.193). Catalysed by sugar PTS system EIIA component: ASU1_07280.
- Chitobiose => N-Acetyl-D-glucosamine. Chitobiose + H2O <=> 2 N-Acetyl-D-glucosamine (R00022, EC 3.2.1.52). Catalysed by beta-N-acetylhexosaminidase: ASU1_05970; hexosaminidase: ASU1_05870.
- N-Acetylmuramic acid 6-phosphate <=> N-Acetyl-D-glucosamine 6-phosphate. (R)-Lactate + N-Acetyl-D-glucosamine 6-phosphate <=> N-Acetylmuramic acid 6-phosphate + H2O (R08555, EC 4.2.1.126). Catalysed by N-acetylmuramic acid 6-phosphate etherase: murQ (ASU1_10255).
- N-Acetylmuramate => N-Acetylmuramic acid 6-phosphate. N-Acetylmuramate + Protein N(pi)-phospho-L-histidine <=> N-Acetylmuramic acid 6-phosphate + Protein histidine (R08559, EC 2.7.1.192). Catalysed by sugar PTS system EIIA component: ASU1_07280.
- alpha-D-Glucose 6-phosphate <=> beta-D-Fructose 6-phosphate (R02740, EC 5.3.1.9). Catalysed by glucose-6-phosphate isomerase: pgi (ASU1_06230).
- alpha-D-Glucose 6-phosphate <=> D-Fructose 6-phosphate (R13199, EC 5.3.1.9). Catalysed by glucose-6-phosphate isomerase: pgi.
- D-Glucose 1-phosphate <=> ADP-glucose. ATP + D-Glucose 1-phosphate <=> Diphosphate + ADP-glucose (R00948, EC 2.7.7.27). Catalysed by glucose-1-phosphate adenylyltransferase: glgC (ASU1_02230).
- D-Glucose 1-phosphate => dTDP-glucose. dTTP + D-Glucose 1-phosphate <=> Diphosphate + dTDP-glucose (R02328, EC 2.7.7.24). Catalysed by glucose-1-phosphate thymidylyltransferase: ASU1_10625.
- 1,4-beta-D-Xylan => D-Xylose. D-Xylose + 1,4-beta-D-Xylan <=> 1,4-beta-D-Xylan + H2O (R01433, EC 3.2.1.37). Catalysed by xylan 1,4-beta-xylosidase: ASU1_08175.
- UDP-L-arabinose <=> UDP-L-arabinofuranose (R09009, EC 5.4.99.9). Catalysed by UDP-galactopyranose mutase: ASU1_10600.
- D-Mannose => D-Mannose 6-phosphate. Protein N(pi)-phospho-L-histidine + D-Mannose <=> Protein histidine + D-Mannose 6-phosphate (R02630, EC 2.7.1.191). Catalysed by mannose PTS system EIIAB component: ASU1_09340, ASU1_10715; mannose PTS system EIIC component: ASU1_09345, ASU1_10720; mannose PTS system EIID component: ASU1_09350, ASU1_10725.
- D-Fructose => D-Fructose 6-phosphate. ATP + D-Fructose <=> ADP + D-Fructose 6-phosphate (R00760, EC 2.7.1.4). Catalysed by fructokinase: ASU1_07300.
- D-Glucose => alpha-D-Glucose 6-phosphate. Protein N(pi)-phospho-L-histidine + D-Glucose <=> Protein histidine + alpha-D-Glucose 6-phosphate (R02738, EC 2.7.1.199). Catalysed by sugar PTS system EIIA component: ASU1_07280.

## Modules complete in this genome
- UDP-Gal biosynthesis, Gal => UDP-Gal (M00554)
- UDP-GlcNAc biosynthesis, prokaryotes, Fru-6P => UDP-GlcNAc (M00909)
- UDP-MurNAc biosynthesis, Fru-6P => UDP-MurNAc (M00995)
- UDP-Galf biosynthesis, UDP-Glc => UDP-Galf (M01004)
